Lysine degradation - Chlamydia trachomatis A2497
KEGG pathway cra00310
Organism: Chlamydia trachomatis A2497 (Prokaryotes > Bacteria > Chlamydiota > Chlamydia)
The steps and any description are KEGG's general ones. This genome's genes are matched to them by orthology.
Class: Metabolism > Amino acid metabolism

Reactions:
- [Dihydrolipoyllysine-residue succinyltransferase] S-glutaryldihydrolipoyllysine => Glutaryl-CoA. Glutaryl-CoA + Enzyme N6-(dihydrolipoyl)lysine <=> CoA + [Dihydrolipoyllysine-residue succinyltransferase] S-glutaryldihydrolipoyllysine (R02571, EC 2.3.1.61). Catalysed by 2-oxoglutarate dehydrogenase E2 component (dihydrolipoamide succinyltransferase): CTO_0059, CTO_0435.
- Enzyme N6-(dihydrolipoyl)lysine => Enzyme N6-(lipoyl)lysine. Enzyme N6-(dihydrolipoyl)lysine + NAD+ <=> Enzyme N6-(lipoyl)lysine + NADH + H+ (R07618, EC 1.8.1.4). Catalysed by dihydrolipoyl dehydrogenase: CTO_0607.
